Disease: congenital myopathy 18
Species: Mus musculus
Database: Rat Genome Database disease ontology annotations
Description: A congenital myopathy that is characterized by the onset of symptoms of muscle weakness in early childhood, including in utero and infancy and that has material basis in compound heterozygous or heterozygous mutation in the CACNA1S gene on chromosome 1q32.
Identifier: DOID:0081350
Synonyms: CMYO18; CMYP18; congenital myopathy 18 due to dihydropyridine receptor defect; congenital myopathy due to dihydropyridine receptor defect; DHPR CONGENITAL MYOPATHY; DHPRM
Parent terms: is a autosomal dominant disease; is a autosomal recessive disease; is a congenital myopathy
Evidence codes: ISO sequence orthology

Genes annotated directly (1):
- Cacna1s (calcium channel, voltage-dependent, L type, alpha 1S subunit): ISO from ClinVar PMID:10074484 | susceptibility, ISO from OMIM
